Phenylalanine Metabolism (SMP0122609)

Organism: Drosophila melanogaster
Category: Metabolite Pathway / Metabolic

Reactions among these elements:
1. L-Phenylalanine + Oxygen + Tetrahydropteridine => 4a-Hydroxy-5,6,7,8-tetrahydropteridine + L-Tyrosine; catalyst: Phenylalanine 4-monooxygenase (Hn)
2. L-Phenylalanine => Phenylethylamine + Carbon dioxide; catalyst: Aromatic-L-amino-acid decarboxylase (Ddc)
3. Phenylethylamine + Oxygen + Water <=> Phenylacetaldehyde + Ammonia + Hydrogen peroxide; catalyst: Monoamine oxidase
4. L-Phenylalanine + Oxoglutaric acid <=> Phenylpyruvic acid + L-Glutamic acid; catalyst: Tyrosine aminotransferase, Glutamate oxaloacetate transaminase 1, isoform A
5. Phenylpyruvic acid + Oxygen => ortho-Hydroxyphenylacetic acid + Carbon dioxide; catalyst: 4-hydroxyphenylpyruvate dioxygenase

Proteins:
Aromatic-L-amino-acid decarboxylase (Ddc, Q9VIZ6); Aromatic-L-amino-acid decarboxylase (Ddc, P05031); 4-hydroxyphenylpyruvate dioxygenase; ALDEHYDE DEHYDROGENASE; Tyrosine aminotransferase; Glutamate oxaloacetate transaminase 1, isoform A

Genes in the diagram:
Hn, shps, Hpd

Compounds and other labels in the diagram:
4a-Hydroxy-5,6,7,8-tetrahydropteridine; Ammonia; Carbon dioxide; Hydrogen Ion; Hydrogen peroxide; L-Glutamic acid; L-Phenylalanine; L-Tyrosine; Liver; NAD; NADH; ortho-Hydroxyphenylacetic acid; Oxoglutaric acid; Oxygen; Phenylacetaldehyde; Phenylacetic acid; Phenylethylamine; Phenylpyruvic acid; Piperidine; Pyridine; Pyridoxal 5'-phosphate; Styrene; Tetrahydropteridine; Water

Description:
Phenylalanine is reduced into different substrates like tyrosine, which can be further metabolized or substrates that feed into catabolic processes like the citric acid cycle and glycolysis. L-Phenylalanine is reduced to phenylethylamine via L-amino-acid decarboxylase releasing carbon dioxide. Phenylethylamine is further reduced into phenylacetaldehyde by monoamine oxidase on the hepatocyte plasma membrane to give phenylacetaldehyde. Phenylacetaldehyde can be metabolized further into phenylacetic acid through another hepatocyte membrane enzyme aldehyde dehydrogenase.

References:
PMID 10592173, PMID 30321428, PMID 31441146, PMID 1371286, PMID 2121612, PMID 8769124